Organism: Lotus japonicus
Source: MapMan bin assignment (MapMan store resource 543)

Genes assigned to this bin (6):
lotjagi4g1v0457200, lotjagi4g1v0221400, lotjagi1g1v0656100, lotjagi2g1v0432200, lotjagi2g1v0072000, lotjagi1g1v0467700

MapMan bin: Protein homeostasis > ubiquitin-proteasome system > ubiquitin-fold protein conjugation > ubiquitin conjugation (ubiquitylation) > ubiquitin-ligase E3 activities > RING-domain E3 ligase activities > RING-H2-class ligase activities > ubiquitin protein ligase (RIE1)
Identifier: 19.2.2.1.4.3.3.7
Parent bin: Protein homeostasis > ubiquitin-proteasome system > ubiquitin-fold protein conjugation > ubiquitin conjugation (ubiquitylation) > ubiquitin-ligase E3 activities > RING-domain E3 ligase activities > RING-H2-class ligase activities
